Organism: Solimonas terrae. Proteins placed by automatic annotation (unreviewed entries).

Sub-pathway: D-ribose 5-phosphate from D-ribulose 5-phosphate (non-oxidative stage)
Step 1 of 1: ribose-5-phosphate isomerase (EC 5.3.1.6). Genes: rpiA (G7Y85_11745, A0A6M2BT99)
  aldehydo-D-ribose 5-phosphate = D-ribulose 5-phosphate [RHEA:14657]

Sub-pathway: D-glyceraldehyde 3-phosphate and beta-D-fructose 6-phosphate from D-ribose 5-phosphate and D-xylulose 5-phosphate (non-oxidative stage)
Step 2 of 3: transaldolase (EC 2.2.1.2). Genes: tal (G7Y85_07880, A0A6M2BRM9), tal (G7Y85_17775, A0A6M2BVX3)
  D-sedoheptulose 7-phosphate + D-glyceraldehyde 3-phosphate = D-erythrose 4-phosphate + beta-D-fructose 6-phosphate [RHEA:17053]

Sub-pathway: D-ribulose 5-phosphate from D-glucose 6-phosphate (oxidative stage)
Step 1 of 3: glucose-6-phosphate dehydrogenase (NADP(+)) (EC 1.1.1.49); glucose-6-phosphate dehydrogenase [NAD(P)(+)] (EC 1.1.1.363). Genes: zwf (G7Y85_05890, A0A6M2BNV4), zwf (G7Y85_17770, A0A6M2BXR4)
  D-glucose 6-phosphate + NADP(+) = 6-phospho-D-glucono-1,5-lactone + NADPH + H(+) [RHEA:15841]
Step 2 of 3: 6-phosphogluconolactonase (EC 3.1.1.31). Genes: pgl (G7Y85_05885, A0A6M2BPZ4)
  6-phospho-D-glucono-1,5-lactone + H2O = 6-phospho-D-gluconate + H(+) [RHEA:12556]

Not placed at a step:
Other members. Genes: gnd (G7Y85_17765, A0A6M2BVN6)

Pathway: pentose phosphate pathway (carbohydrate degradation) in Solimonas terrae.
